Secondary metabolism > terpenoids > isoprenyl diphosphate biosynthesis > geranyl diphosphate synthase complex > regulatory subunit SSU/IDS12
Olea europaea, MapMan bin assignment (PLAZA 5.0)

Identifier: 9.1.3.1.2
Parent bin: Secondary metabolism > terpenoids > isoprenyl diphosphate biosynthesis > geranyl diphosphate synthase complex

Genes assigned to this bin (2):
- Oeu028954.1
- Oeu045086.1
